# kuz
Organism: Drosophila melanogaster

Receptors in cell-cell communication lists:
1. CG45263: listed by FlyPhoneDB2; other; moderate rank; prediction
2. Tsp26A: listed by FlyPhoneDB2; other; moderate rank; prediction
3. Tsp39D: listed by FlyPhoneDB2; other; moderate rank; prediction
4. Tsp42Ee: listed by FlyPhoneDB2; other; moderate rank; prediction
5. Tsp42El: listed by FlyPhoneDB2; other; moderate rank; prediction
6. Tsp5D: listed by FlyPhoneDB2; other; moderate rank; prediction
7. Tsp86D: listed by FlyPhoneDB2; other; moderate rank; prediction
8. Tsp96F: listed by FlyPhoneDB2; other; moderate rank; prediction
9. side-VIII: listed by FlyPhoneDB2; other; moderate rank; prediction